DUMP biosynthesis in Salipiger profundus

Class: Pyrimidine metabolism. Proteins placed by automatic annotation (unreviewed entries).

Sub-pathway: dUMP from dCTP (dUTP route)
Step 2 of 2: dUTP diphosphatase (EC 3.6.1.23). Genes: dut (Ga0080559_TMP2468, A0A1U7D517)
  dUTP + H2O = dUMP + diphosphate + H(+) [RHEA:10248]
